EMBL GEMs Sphingomonas laterariae LNB2: Cysteine Metabolism
Organism: Sphingomonas laterariae LNB2
13 reactions and 24 genes.
The model file names no subsystems; reactions are grouped by the subsystem or pathway that their identifiers have in BiGG, VMH, KEGG or MetaCyc, so a group may be only a fragment of its pathway.

reaction | equation | compartment | EC | gene rule | PMID
AMPTASECG: Alanyl aminopeptidase (cys-gly) | Cys-Gly + H2O -> L-Cysteine + Glycine | cytosol | 3.4.13.18 | WP_089218557.1 or WP_089219721.1 or WP_089219854.1 or WP_089220180.1 or WP_089220997.1 | -
AHSERL4: Cysteine synthase  Thiosulfate | O-Acetyl-L-serine + Reduced thioredoxin + Thiosulfate <-> Acetate + L-Cysteine + H+ + Sulfite + Oxidized thioredoxin | cytosol | 2.5.1.47, 2.5.1.49, 4.2.99.8 | WP_089218891.1 | -
CYSDS: Cysteine Desulfhydrase | L-Cysteine + H2O -> Hydrogen sulfide + Ammonium + Pyruvate | cytosol | 4.4.1.8 | WP_089219578.1 or WP_089221048.1 | -
CYSS: Cysteine synthase | O-Acetyl-L-serine + Hydrogen sulfide -> Acetate + L-Cysteine + H+ | cytosol | 2.5.1.65 | WP_020819407.1 or WP_089218302.1 or WP_089218891.1 or WP_089218925.1 | -
CYSDSF: Cysteine desulfurase | L-Cysteine -> L-Alanine + Sulfur | cytosol | - | WP_089220997.1 | -
CYSS_2: Cysteine synthase | O-Acetyl-L-serine + Hydrogen sulfide -> Acetate + L-Cysteine | cytosol | 2.5.1.47, 2.5.1.65 | WP_089218891.1 | -
SADT2: Sulfate adenyltransferase | ATP + GTP + H2O + Sulfate -> Adenosine 5'-phosphosulfate + GDP + Phosphate + Diphosphate | cytosol | 2.7.7.4 | WP_089219619.1 or (WP_089218094.1 and WP_089218814.1) or (WP_089218814.1 and WP_089218815.1) | -
ADSK: Adenylyl-sulfate kinase | Adenosine 5'-phosphosulfate + ATP -> ADP + H+ + 3'-Phosphoadenylyl sulfate | cytosol | 2.7.1.25 | WP_089221164.1 | -
PAPSR: Phosphoadenylyl-sulfate reductase (thioredoxin) | 3'-Phosphoadenylyl sulfate + Reduced thioredoxin -> 2 H+ + Adenosine 3',5'-bisphosphate + Sulfite + Oxidized thioredoxin | cytosol | 1.8.4.8 | WP_089218451.1 or WP_089221107.1 or (WP_089218451.1 and WP_089221107.1) | -
BPNT: 3',5'-bisphosphate nucleotidase | H2O + Adenosine 3',5'-bisphosphate -> AMP + Phosphate | cytosol | 3.1.3.7 | WP_089218816.1 or WP_089220178.1 | -
PAPSR2: Phosphoadenylyl-sulfate reductase (glutaredoxin) | Glutaredoxin (reduced) + 3'-Phosphoadenylyl sulfate -> Glutaredoxin (oxidized) + 2 H+ + Adenosine 3',5'-bisphosphate + Sulfite | cytosol | 1.8.4.8 | WP_089218451.1 or WP_089218465.1 or (WP_089218451.1 and WP_089218465.1) | -
SERAT: Serine O-acetyltransferase | Acetyl-CoA + L-Serine <-> O-Acetyl-L-serine + CoA | cytosol | 2.3.1.30 | WP_089217702.1 or WP_089220212.1 | -
SLCYSS: O-acetyl-L-serine sulfhydrylase | O-Acetyl-L-serine + Thiosulfate -> Acetate + S-Sulfo-L-cysteine | cytosol | 2.5.1.47 | WP_089218891.1 or WP_089220510.1 | -

Genes: WP_089221164.1, WP_089218891.1, WP_089218557.1, WP_089219721.1, WP_089219854.1, WP_089220180.1, WP_089220997.1, WP_089218816.1, WP_089220178.1, WP_089219578.1, WP_089221048.1, WP_020819407.1, WP_089218302.1, WP_089218925.1, WP_089218451.1, WP_089221107.1, WP_089218465.1, WP_089219619.1, WP_089218094.1, WP_089218814.1, WP_089218815.1, WP_089217702.1, WP_089220212.1, WP_089220510.1